Turicibacter bilis ISU324
=========================

Carbohydrate-active enzymes of this genome, by CAZy family (locus or protein name [GenBank protein]).
Taxonomy ID: 2735723
Lineage: cellular organisms; Bacteria; Bacillati; Bacillota; Erysipelotrichia; Erysipelotrichales; Turicibacteraceae; Turicibacter
Glycoside Hydrolases (GH) in 32 proteins; GlycosylTransferases (GT) in 41 proteins; Carbohydrate Esterases (CE) in 9 proteins; Carbohydrate-Binding Modules (CBM) in 13 proteins

GH1 (4): J0J70_06475 [UUF09583.1]; J0J70_12650 [UUF08397.1]; J0J70_02480 [UUF08892.1]; J0J70_02140 [UUF08834.1]
GH2 (1): J0J70_01740 [UUF08772.1]
GH3 (1): J0J70_03830 [UUF09131.1]
GH4 (1): J0J70_06560 [UUF09595.1]
GH13 (6): J0J70_03820 (TreC) [UUF09129.1]; J0J70_11885 [UUF09741.1]; J0J70_04520 [UUF09258.1]; J0J70_03355 [UUF09055.1]; J0J70_07940 [UUF07562.1]; J0J70_08015 [UUF07576.1]
GH31 (1): J0J70_02840 [UUF08960.1]
GH32 (3): J0J70_10975 [UUF08120.1]; J0J70_01280 [UUF08686.1]; J0J70_07710 [UUF07519.1]
GH36 (2): J0J70_02830 [UUF08958.1]; J0J70_01760 [UUF08776.1]
GH42 (1): J0J70_12765 [UUF08419.1]
GH43 (1): J0J70_11980 [UUF08276.1]
GH73 (5): J0J70_07445 [UUF07470.1]; J0J70_12510 [UUF08374.1]; J0J70_01890 [UUF08801.1]; J0J70_03320 [UUF09048.1]; J0J70_02665 [UUF08929.1]
GT1 (2): J0J70_10805 (fragment) [UUF08091.1]; J0J70_10810 (fragment) [UUF08092.1]
GT2 (11): J0J70_12495 [UUF08371.1]; J0J70_07370 [UUF07455.1]; J0J70_08950 [UUF07746.1]; J0J70_10830 [UUF08095.1]; J0J70_10835 [UUF08096.1]; J0J70_00275 [UUF08526.1]; J0J70_12505 [UUF08373.1]; J0J70_10140 [UUF07968.1]; J0J70_12380 (fragment) [UUF08349.1]; J0J70_10815 [UUF08093.1]; J0J70_12435 [UUF08360.1]
GT2+GT113 (1): J0J70_08870 [UUF07732.1]
GT4 (8): J0J70_12175 [UUF08315.1]; J0J70_10825 [UUF09727.1]; J0J70_12390 [UUF08351.1]; J0J70_12355 [UUF08344.1]; J0J70_12220 [UUF08323.1]; J0J70_12360 [UUF08345.1]; J0J70_12195 [UUF08319.1]; J0J70_12200 [UUF08320.1]
GT4+GT4 (1): J0J70_08875 [UUF07733.1]
GT5 (3): J0J70_01750 (fragment) [UUF08774.1]; J0J70_01570 [UUF08741.1]; J0J70_01180 [UUF08667.1]
GT14 (1): J0J70_10800 [UUF08090.1]
GT28 (3): J0J70_01315 [UUF08693.1]; J0J70_03380 [UUF09059.1]; J0J70_09495 (MurG) [UUF07848.1]
GT32 (1): J0J70_07560 (fragment) [UUF07491.1]
GT35 (1): J0J70_01565 [UUF08740.1]
GT51 (2): J0J70_01100 [UUF08652.1]; J0J70_00290 [UUF08527.1]
GT100 (1): J0J70_12485 [UUF08369.1]
GT113 (1): J0J70_08865 [UUF07731.1]
GT119 (3): J0J70_09500 (SpovE) [UUF07849.1]; J0J70_10515 [UUF08040.1]; J0J70_00635 [UUF08561.1]
GT122 (1): J0J70_12375 [UUF08348.1]
CE4 (6): J0J70_12005 (PdaA) [UUF08281.1]; J0J70_09185 [UUF07790.1]; J0J70_11455 [UUF09738.1]; J0J70_11450 [UUF08191.1]; J0J70_01555 [UUF08738.1]; J0J70_01320 [UUF08694.1]
CE8 (1): J0J70_11230 [UUF08153.1]
CE9 (1): J0J70_03700 (NagA) [UUF09106.1]
CEnc (1): J0J70_08540 [UUF09708.1]
CBM32+CBM32+CBM32+CBM51+CBM51 (1): J0J70_02195 [UUF08843.1]
CBM34+GH13 (1): J0J70_11725 [UUF08229.1]
CBM41+CBM41+CBM41+CBM41+CBM48+GH13 (1): J0J70_08260 (PulA) [UUF07621.1]
CBM41+CBM41+CBM48+GH13 (1): J0J70_04765 (PulA) [UUF09277.1]
CBM48+GH13 (1): J0J70_01580 (GlgB) [UUF09636.1]
CBM50 (1): J0J70_11250 [UUF08157.1]
CBM50+CBM50 (1): J0J70_12565 [UUF09751.1]
CBM68+CBM48+GH13 (1): J0J70_08845 (PulA) [UUF07728.1]
CBM68+GH13 (1): J0J70_01255 (PulA) [UUF08681.1]